Clusters of the STRING functional association network
Organism: Malus domestica

Mixed, incl. Leishmanolysin, and CorA, cytoplasmic domain: DVH24_007668, DVH24_012847, DVH24_036274, DVH24_002499, DVH24_008084
Mixed, incl. WPP domain-interacting protein 1/2/3, and Nucleoside-triphosphatase, THEP1 type: DVH24_041816, DVH24_041817, DVH24_041819, DVH24_038286, DVH24_018340, DVH24_013550
Mixed, incl. Lumenal side of membrane, and Beta-L-arabinofuranosidase, GH127: DVH24_012153, DVH24_012761, DVH24_023493, DVH24_034145, DVH24_019911, DVH24_006157, DVH24_041955, DVH24_021060, DVH24_014249, DVH24_008066, DVH24_009150, DVH24_000922, DVH24_001350, DVH24_004280, DVH24_038168, DVH24_014649
Lumenal side of membrane, and Leucine Rich repeats (2 copies): DVH24_012761, DVH24_023493, DVH24_019911, DVH24_009150, DVH24_014649
Beta-L-arabinofuranosidase, GH127, and Lumenal side of membrane: DVH24_034145, DVH24_041955, DVH24_000922, DVH24_004280, DVH24_038168
Mixed, incl. Guanine nucleotide-binding protein subunit gamma 1/2, and G-box binding factor 1-like, bZIP domain, plant: DVH24_007203, DVH24_025121, DVH24_013393, DVH24_012231, DVH24_039251, DVH24_039252, DVH24_001734, DVH24_040385, DVH24_039805, DVH24_004478, DVH24_004618, DVH24_035134, DVH24_027027, DVH24_041720, DVH24_016935, DVH24_031790, DVH24_032469, DVH24_020134, DVH24_024803, DVH24_024804, DVH24_008509, DVH24_024556, DVH24_001521, DVH24_021424, DVH24_002904, DVH24_026569, DVH24_042840, DVH24_023069, DVH24_022507, BZIP5
Mixed, incl. Guanine nucleotide-binding protein subunit gamma 1/2, and Protein of unknown function DUF423: DVH24_025121, DVH24_013393, DVH24_012231, DVH24_001734, DVH24_039805, DVH24_004478, DVH24_004618, DVH24_027027, DVH24_041720, DVH24_016935, DVH24_031790, DVH24_032469, DVH24_024803, DVH24_024804, DVH24_008509, DVH24_001521, DVH24_021424, DVH24_002904, DVH24_026569, DVH24_042840, DVH24_022507
Mostly uncharacterized, incl. Protein of unknown function DUF423, and Methyltransferase FkbM: DVH24_025121, DVH24_039805, DVH24_004478, DVH24_004618, DVH24_041720, DVH24_031790, DVH24_032469, DVH24_024803, DVH24_024804, DVH24_008509, DVH24_001521, DVH24_021424, DVH24_042840, DVH24_022507
Mixed, incl. Methyltransferase FkbM, and Methyltransferase type 11: DVH24_004478, DVH24_004618, DVH24_041720, DVH24_024803, DVH24_024804, DVH24_022507
Mixed, incl. Protein of unknown function DUF423, and Domain of unknown function DUF4408: DVH24_025121, DVH24_039805, DVH24_031790, DVH24_032469, DVH24_008509, DVH24_021424
Prp19 complex: DVH24_007102, DVH24_001931, DVH24_036819, DVH24_041878, DVH24_040143, DVH24_009115
Mixed, incl. Major pollen allergen Lol pI, and Protein kinase: DVH24_007203, DVH24_040385, DVH24_035134, DVH24_024556, DVH24_023069, BZIP5
Mixed, incl. STAR protein, homodimerisation region, and Mitochondrial ATP synthase subunit: DVH24_027401, DVH24_007022, DVH24_025309, DVH24_016302, DVH24_013039, DVH24_030073, DVH24_030088, DVH24_039382, DVH24_014689, DVH24_040848, DVH24_036379, DVH24_004451, DVH24_013214, DVH24_032854, DVH24_041786, DVH24_041790, DVH24_042215, DVH24_000346, DVH24_000283, DVH24_011872, DVH24_011871, DVH24_033117, DVH24_016090, DVH24_024417, DVH24_021651, DVH24_021584, DVH24_000676, DVH24_000896, DVH24_014951, DVH24_038320, DVH24_004296, DVH24_003895, DVH24_006618, DVH24_025957, DVH24_026287, DVH24_026269, DVH24_033999
Mixed, incl. STAR protein, homodimerisation region, and Etioplast: DVH24_016302, DVH24_013039, DVH24_030088, DVH24_036379, DVH24_013214, DVH24_032854, DVH24_041790, DVH24_042215, DVH24_000346, DVH24_033117, DVH24_014951, DVH24_038320, DVH24_003895, DVH24_025957, DVH24_026269
Mixed, incl. STAR protein, homodimerisation region, and U1-like zinc finger: DVH24_030088, DVH24_036379, DVH24_013214, DVH24_000346, DVH24_033117, DVH24_014951, DVH24_038320, DVH24_003895, DVH24_025957, DVH24_026269
Mixed, incl. Cytochrome b-c1 complex subunit 8, plants, and U1-like zinc finger: DVH24_030088, DVH24_013214, DVH24_038320, DVH24_025957, DVH24_026269
Mixed, incl. Mitochondrial ATP synthase subunit, and CemA family: DVH24_027401, DVH24_007022, DVH24_025309, DVH24_030073, DVH24_039382, DVH24_014689, DVH24_040848, DVH24_016090, DVH24_024417, DVH24_021651, DVH24_000676, DVH24_000896, DVH24_004296, DVH24_006618, DVH24_026287, DVH24_033999
CemA family, and Polycistronic mRNA processing: DVH24_014689, DVH24_016090, DVH24_000676, DVH24_000896, DVH24_006618
Mixed, incl. Mitochondrial ATP synthase subunit, and Domain of unknown function DUF223: DVH24_007022, DVH24_025309, DVH24_039382, DVH24_040848, DVH24_024417, DVH24_004296, DVH24_033999
Mixed, incl. Inositol-polyphosphate 5-phosphatase activity, and Protein BRANCHLESS TRICHOME-like: DVH24_028455, DVH24_027671, DVH24_027649, DVH24_027648, DVH24_007124, DVH24_007125, DVH24_013349, DVH24_015693, DVH24_016821, DVH24_039287, DVH24_019988, DVH24_004486, DVH24_027061, DVH24_028544, DVH24_037701, DVH24_000597, DVH24_032046, DVH24_032551, DVH24_014303, DVH24_008171, DVH24_009175, DVH24_000795, DVH24_002859, DVH24_004232, DVH24_038415, DVH24_033916, DVH24_009803, DVH24_014538, DVH24_014719, DVH24_015819
Mixed, incl. Inositol-polyphosphate 5-phosphatase activity, and Response to mycotoxin: DVH24_028455, DVH24_013349, DVH24_015693, DVH24_016821, DVH24_039287, DVH24_004486, DVH24_027061, DVH24_028544, DVH24_037701, DVH24_000597, DVH24_032046, DVH24_032551, DVH24_009175, DVH24_002859, DVH24_004232, DVH24_033916, DVH24_014538, DVH24_014719, DVH24_015819
Inositol-polyphosphate 5-phosphatase activity, and Response to mycotoxin: DVH24_028455, DVH24_013349, DVH24_016821, DVH24_004486, DVH24_027061, DVH24_037701, DVH24_000597, DVH24_032046, DVH24_002859, DVH24_004232, DVH24_033916, DVH24_015819
Response to mycotoxin, and Inositol-polyphosphate 5-phosphatase activity: DVH24_028455, DVH24_016821, DVH24_004486, DVH24_027061, DVH24_032046, DVH24_015819
Mixed, incl. Protein BRANCHLESS TRICHOME-like, and Reticulon-like protein B22/B23: DVH24_027671, DVH24_027649, DVH24_027648, DVH24_007124, DVH24_007125, DVH24_019988, DVH24_014303, DVH24_008171, DVH24_000795, DVH24_038415, DVH24_009803
Protein BRANCHLESS TRICHOME-like, and 3-5 exonuclease: DVH24_019988, DVH24_014303, DVH24_000795, DVH24_038415, DVH24_009803
Mixed, incl. Reticulon-like protein B22/B23, and Response to insect: DVH24_027671, DVH24_027649, DVH24_027648, DVH24_007124, DVH24_007125
WRKY transcription factor, plant, and G-box binding protein MFMR: DVH24_007308, DVH24_012770, DVH24_013469, DVH24_012264, DVH24_025353, DVH24_012771, DVH24_012487, DVH24_016437, DVH24_030093, DVH24_039390, DVH24_040100, DVH24_023825, DVH24_040630, DVH24_036351, DVH24_003234, DVH24_036346, WRKY4, DVH24_020410, DVH24_020680, DVH24_011864, DVH24_014163, DVH24_014311, DVH24_033257, DVH24_024440, DVH24_008220, DVH24_008839, DVH24_024867, DVH24_010404, DVH24_010670, DVH24_011739, DVH24_002614, DVH24_004117, DVH24_004035, DVH24_009797, DVH24_022833, WRKY12, DVH24_026160, DVH24_022450, DVH24_005265, DVH24_009823, DVH24_014571
WRKY transcription factor, plant: DVH24_007308, DVH24_012770, DVH24_012264, DVH24_025353, DVH24_012771, DVH24_012487, DVH24_030093, DVH24_039390, DVH24_040100, DVH24_023825, DVH24_040630, DVH24_036351, DVH24_003234, DVH24_036346, WRKY4, DVH24_020410, DVH24_020680, DVH24_011864, DVH24_014163, DVH24_014311, DVH24_033257, DVH24_024440, DVH24_008220, DVH24_024867, DVH24_010404, DVH24_010670, DVH24_011739, DVH24_002614, DVH24_004117, DVH24_004035, DVH24_009797, DVH24_022833, DVH24_022450, DVH24_009823, DVH24_014571
WRKY transcription factor, plant: DVH24_012770, DVH24_012771, DVH24_012487, DVH24_030093, DVH24_039390, DVH24_040100, DVH24_023825, DVH24_036351, DVH24_003234, DVH24_036346, WRKY4, DVH24_020410, DVH24_020680, DVH24_011864, DVH24_014311, DVH24_033257, DVH24_024440, DVH24_008220, DVH24_024867, DVH24_010404, DVH24_010670, DVH24_011739, DVH24_002614, DVH24_004117, DVH24_009797, DVH24_022833, DVH24_022450, DVH24_009823
WRKY transcription factor, plant: DVH24_012770, DVH24_012771, DVH24_012487, DVH24_039390, DVH24_023825, DVH24_036351, DVH24_036346, DVH24_020410, DVH24_020680, DVH24_024440, DVH24_024867, DVH24_010404, DVH24_010670, DVH24_002614, DVH24_004117, DVH24_022833, DVH24_022450, DVH24_009823
Defense response to nematode, and WRKY transcription factor, plant: DVH24_012770, DVH24_012771, DVH24_039390, DVH24_023825, DVH24_036346, DVH24_024440, DVH24_024867, DVH24_010670, DVH24_002614, DVH24_022833, DVH24_022450, DVH24_009823
Defense response to nematode, and Response to chitin: DVH24_012770, DVH24_012771, DVH24_039390, DVH24_024440, DVH24_022833
Mixed, incl. Zn-cluster domain, and Response to chitin: DVH24_012487, DVH24_036351, DVH24_020410, DVH24_020680, DVH24_010404, DVH24_004117
G-box binding protein MFMR, and Response to ozone: DVH24_040100, DVH24_003234, WRKY4, DVH24_014311, DVH24_008220, DVH24_009797
Mixed, incl. Zn-cluster domain, and Domain in transcription factors and synapse-associated proteins: DVH24_007308, DVH24_012264, DVH24_025353, DVH24_040630, DVH24_014163, DVH24_004035, DVH24_014571
Protein histidine kinase binding, and WRKY transcription factor, plant: DVH24_013469, DVH24_016437, DVH24_008839, WRKY12, DVH24_026160, DVH24_005265
Zn-cluster domain, and Expansin: DVH24_037094, DVH24_012280, DVH24_018819, DVH24_039819, DVH24_002086, DVH24_023781, DVH24_004656, DVH24_004731, DVH24_036350, DVH24_004725, DVH24_036353, DVH24_036785, DVH24_028615, DVH24_032451, DVH24_020485, DVH24_008498, DVH24_024156, DVH24_035978, DVH24_010175, DVH24_015356
Zn-cluster domain, and Expansin: DVH24_018819, DVH24_039819, DVH24_002086, DVH24_023781, DVH24_004656, DVH24_004731, DVH24_036350, DVH24_004725, DVH24_036353, DVH24_036785, DVH24_032451, DVH24_024156, DVH24_035978, DVH24_010175, DVH24_015356
Mixed, incl. Zn-cluster domain, and Syncytium formation: DVH24_018819, DVH24_002086, DVH24_004656, DVH24_004731, DVH24_036350, DVH24_004725, DVH24_036353, DVH24_036785, DVH24_032451, DVH24_010175
Regulation of leaf senescence, and Expansin: DVH24_004656, DVH24_004731, DVH24_036350, DVH24_036353, DVH24_036785
